UDP-alpha-D-xylose biosynthesis in Cotesia congregata

Class: Nucleotide-sugar biosynthesis. Proteins placed by automatic annotation (unreviewed entries).

Sub-pathway: UDP-alpha-D-xylose from UDP-alpha-D-glucuronate
Step 1 of 1: UDP-glucuronate decarboxylase (EC 4.1.1.35). Genes: HICCMSTLAB_LOCUS8751 (A0A8J2HEX7)
  UDP-alpha-D-glucuronate + H(+) = UDP-alpha-D-xylose + CO2 [RHEA:23916]
